Organism: Blastomyces parvus. Proteins placed by automatic annotation (unreviewed entries).

Sub-pathway: FMN from riboflavin (ATP route)
Step 1 of 1: riboflavin kinase (EC 2.7.1.26). Genes: GX51_05487 (A0A2B7WWU6)
  riboflavin + ATP = FMN + ADP + H(+) [RHEA:14357]

Pathway: FMN biosynthesis (cofactor biosynthesis) in Blastomyces parvus.
